Arginine and proline metabolism in Arthrospira platensis NIES 39
Subsystem of EMBL GEMs Arthrospira platensis NIES 39, a genome-scale metabolic model of Arthrospira platensis NIES 39. It holds 30 reactions and 25 genes.
The model file names no subsystems; reactions are grouped by the subsystem or pathway that their identifiers have in BiGG, VMH, KEGG or MetaCyc, so a group may be only a fragment of its pathway.

- S-Adenosyl-L-methionine + H+ → S-Adenosylmethioninamine + CO2 in the cytosol. Adenosylmethionine decarboxylase (EC 4.1.1.50), encoded by WP_006618776.1.
- S-Adenosylmethioninamine + Putrescine → 5-Methylthioadenosine + H+ + Spermidine in the cytosol. Spermidine synthase (EC 2.5.1.16), no gene assigned.
- 5-Methylthioadenosine + Phosphate → Adenine + 5-Methylthio-5-deoxy-D-ribose 1-phosphate in the cytosol. 5  methylthioadenosine phosphorylase (EC 2.4.2.28), encoded by WP_006618817.1.
- 5-Methylthio-5-deoxy-D-ribose 1-phosphate ⇌ 5-Methylthio-5-deoxy-D-ribulose 1-phosphate in the cytosol. 5-methylthioribose-1-phosphate isomerase (EC 5.3.1.23), encoded by WP_006619235.1.
- 5-Methylthio-5-deoxy-D-ribulose 1-phosphate → H2O + 2,3-diketo-5-methylthio-1-phosphopentane in the cytosol. 5-Methylthio-5-deoxy-D-ribulose 1-phosphate dehydratase (EC 4.2.1.109), encoded by WP_014275409.1.
- ATP + Reduced glutathione + Spermidine → ADP + Glutathionylspermidine + H+ + Phosphate in the cytosol. Glutathionylspermidine synthetase (EC 6.3.1.8, 6.3.1.9), encoded by WP_006617954.1.
- Glutathionylspermidine + H2O → Reduced glutathione + Spermidine in the cytosol. Glutathionylspermidine amidase (EC 3.5.1.-, 3.5.1.78), encoded by WP_006617954.1.
- 2 ATP + L-Glutamine + H2O + Bicarbonate → 2 ADP + Carbamoyl phosphate + L-Glutamate + 2 H+ + Phosphate in the cytosol. Carbamoyl-phosphate synthase (glutamine-hydrolysing) (EC 6.3.5.5), encoded by WP_006617746.1 and WP_014276456.1.
- Carbamoyl phosphate + Ornithine ⇌ L-Citrulline + H+ + Phosphate in the cytosol. Ornithine carbamoyltransferase (EC 2.1.3.3), encoded by WP_006616973.1.
- L-Aspartate + ATP + L-Citrulline → AMP + N(omega)-(L-Arginino)succinate + H+ + Diphosphate in the cytosol. Argininosuccinate synthase (EC 6.3.4.5), encoded by WP_006618893.1.
- N(omega)-(L-Arginino)succinate ⇌ L-Arginine + Fumarate in the cytosol. Argininosuccinate lyase (EC 4.3.2.1), encoded by WP_014274558.1.
- L-Arginine + H+ → Agmatine + CO2 in the cytosol. Arginine decarboxylase (EC 4.1.1.19), encoded by WP_014276307.1.
- Agmatine + H2O → Putrescine + Urea in the cytosol. Agmatinase (EC 3.5.3.11), encoded by WP_006618909.1.
- 2-Oxoglutarate + Putrescine → 4-Aminobutanal + L-Glutamate in the cytosol. Putrescine Transaminase (EC 2.6.1.82), no gene assigned.
- 4-Aminobutanal + H2O + Nicotinamide adenine dinucleotide → 4-Aminobutanoate + 2 H+ + Nicotinamide adenine dinucleotide - reduced in the cytosol. Aminobutyraldehyde dehydrogenase (EC 1.2.1.3), encoded by WP_014274275.1.
- 4-Aminobutanoate + 2-Oxoglutarate → L-Glutamate + Succinic semialdehyde in the cytosol. 4-aminobutyrate transaminase (EC 2.6.1.19), encoded by WP_006618300.1 or WP_014275625.1.
- Acetyl-CoA + L-Glutamate → N-Acetyl-L-glutamate + Coenzyme A + H+ in the cytosol. N-acetylglutamate synthase (EC 2.3.1.1), encoded by WP_006616164.1.
- N-Acetyl-L-glutamate + ATP → N-Acetyl-L-glutamyl 5-phosphate + ADP in the cytosol. Acetylglutamate kinase (EC 2.7.2.8), encoded by WP_006616814.1.
- N-Acetyl-L-glutamate 5-semialdehyde + Nicotinamide adenine dinucleotide phosphate + Phosphate ⇌ N-Acetyl-L-glutamyl 5-phosphate + H+ + Nicotinamide adenine dinucleotide phosphate - reduced in the cytosol. N-acetyl-g-glutamyl-phosphate reductase (EC 1.2.1.38), encoded by WP_035736370.1.
- N2-Acetyl-L-ornithine + 2-Oxoglutarate ⇌ N-Acetyl-L-glutamate 5-semialdehyde + L-Glutamate in the cytosol. Acetylornithine transaminase (EC 2.6.1.11), encoded by WP_006618300.1.
- N-Acetyl-L-glutamate 5-semialdehyde + H2O → Acetate + L-Glutamate 5-semialdehyde in the cytosol. N-acetylornithine deacetylase, no gene assigned.
- L-Glutamate 5-semialdehyde → 1-Pyrroline-5-carboxylate + H+ + H2O in the cytosol. L-glutamate 5-semialdehyde dehydratase (spontaneous), spontaneous (no gene).
- 1-Pyrroline-5-carboxylate + 2 H2O + Nicotinamide adenine dinucleotide → L-Glutamate + H+ + Nicotinamide adenine dinucleotide - reduced in the cytosol. 1-pyrroline-5-carboxylate dehydrogenase (EC 1.5.1.12), encoded by WP_014274655.1.
- ATP + L-Glutamate → ADP + L-Glutamate 5-phosphate in the cytosol. Glutamate 5-kinase (EC 2.7.2.11), encoded by WP_006617816.1.
- L-Glutamate 5-phosphate + H+ + Nicotinamide adenine dinucleotide phosphate - reduced → L-Glutamate 5-semialdehyde + Nicotinamide adenine dinucleotide phosphate + Phosphate in the cytosol. Glutamate-5-semialdehyde dehydrogenase (EC 1.2.1.41), encoded by WP_006619875.1 or WP_014276474.1.
- L-Glutamate + 2-keto-4-methylthiobutyrate → 2-Oxoglutarate + L-Methionine in the cytosol. 2-keto-4-methylthiobutyrate transamination (EC 2.6.1.5, 2.6.1.57), encoded by WP_014274112.1.
- 1-Pyrroline-5-carboxylate + 2 H+ + Nicotinamide adenine dinucleotide phosphate - reduced → Nicotinamide adenine dinucleotide phosphate + L-Proline in the cytosol. Pyrroline-5-carboxylate reductase (EC 1.5.1.2), encoded by WP_014276256.1.
- Flavin adenine dinucleotide oxidized + L-Proline → 1-Pyrroline-5-carboxylate + Flavin adenine dinucleotide reduced + H+ in the cytosol. Proline dehydrogenase (EC 1.5.99.8), encoded by WP_014274655.1.
- 1-Pyrroline-5-carboxylate + 2 H+ + Nicotinamide adenine dinucleotide - reduced → Nicotinamide adenine dinucleotide + L-Proline in the cytosol. Pyrroline-5-carboxylate reductase(nadh) (EC 1.5.99.8), encoded by WP_014276256.1.
- H2O + Nicotinamide adenine dinucleotide phosphate + Succinic semialdehyde → 2 H+ + Nicotinamide adenine dinucleotide phosphate - reduced + Succinate in the cytosol. Succinate-semialdehyde dehydrogenase (NADP) (EC 1.2.1.79), encoded by WP_014276674.1.